Organism: Eragrostis curvula
Source: MapMan bin assignment (PLAZA 5.0)

Genes assigned to this bin (3):
- EJB05_04909
- EJB05_15403
- EJB05_15430

MapMan bin: Multi-process regulation > SnRK1-kinase regulatory system > SnRK1-activating protein kinase (GRIK)
Identifier: 27.3.2
Parent bin: Multi-process regulation > SnRK1-kinase regulatory system
